Pathway: Sulfoquinovose metabolism - Rhizorhabdus wittichii RW1
KEGG pathway swi00566
Organism: Rhizorhabdus wittichii RW1 (Prokaryotes > Bacteria > Alphaproteobacteria > Rhizorhabdus)
Derived from the reference map by orthology, which does not show that the pathway is active here.

[Reactions]
- 6-Dehydro-D-glucose => D-Glucose. D-Glucose + NADP+ <=> 6-Dehydro-D-glucose + NADPH + H+ (R12997, EC 1.1.1.432). Catalysed by 6-dehydroglucose reductase: Swit_1627.
- (2R)-3-Sulfolactate <=> 3-Sulfopyruvate. (2R)-3-Sulfolactate + NAD+ <=> 3-Sulfopyruvate + NADH + H+ (R07136, EC 1.1.1.37). Catalysed by malate dehydrogenase: Swit_1300.
